CMP-3-deoxy-D-manno-octulosonate biosynthesis in Marinobacter salinus

Class: Nucleotide-sugar biosynthesis. Proteins placed by automatic annotation (unreviewed entries).

Sub-pathway: CMP-3-deoxy-D-manno-octulosonate from 3-deoxy-D-manno-octulosonate and CTP
Step 1 of 1: 3-deoxy-manno-octulosonate cytidylyltransferase (EC 2.7.7.38). Genes: kdsB (BKP64_04100, A0A1D9GIF9)
  3-deoxy-alpha-D-manno-oct-2-ulosonate + CTP = CMP-3-deoxy-beta-D-manno-octulosonate + diphosphate [RHEA:23448]
